# Cell cycle organisation > cytokinesis > phragmoplast microtubule organization > microtubule-associated protein (MAP65-2)

Organism: Erigeron canadensis
Source: MapMan bin assignment (PLAZA 5.0)

Genes assigned to this bin (3):
- ECA236G4244
- ECA240G2312
- ECA246G4901

Identifier: 13.4.3.6
Parent bin: Cell cycle organisation > cytokinesis > phragmoplast microtubule organization
